# Proteasome - Aeromicrobium senzhongii
KEGG pathway asez03050
Organism: Aeromicrobium senzhongii (Prokaryotes > Bacteria > Actinomycetota > Aeromicrobium)
Projected from a reference pathway through KEGG orthologs, so not all of it need apply to this organism.
Class: Genetic Information Processing > Folding, sorting and degradation

[Genes]
  arc (H9L21_08155): proteasome ATPase [K13527]
  prcA (H9L21_08130): proteasome subunit alpha [K03432; EC 3.4.25.1]
  prcB (H9L21_08135): proteasome subunit beta [K03433; EC 3.4.25.1]
